Organism: Phyllostachys edulis
Source: MapMan bin assignment (PLAZA 5.0)

Genes assigned to this bin (3):
- PH02Gene11734
- PH02Gene49680
- PH02Gene35121

MapMan bin: Nutrient uptake > metal homeostasis > iron > long-distance iron transport > ferric-citrate complex transporter (FRD)
Identifier: 25.4.2.5.1
Parent bin: Nutrient uptake > metal homeostasis > iron > long-distance iron transport
